Organism: Sesamum indicum
Source: PlantRegMap
Method: promoter scan with the factor's binding motif, no further support

Genes with the motif in their promoter (854):
LOC105155183, LOC105155188, LOC105155200, LOC105155204, LOC105155276, LOC105155278, LOC105155322, LOC105155388, LOC105155389, LOC105155435, LOC105155446, LOC105155461, LOC105155511, LOC105155578, LOC105155720, LOC105155762, LOC105155791, LOC105155793, LOC105155794, LOC105155801, LOC105155805, LOC105155834, LOC105155844, LOC105155846, LOC105155892,
LOC105155905, LOC105155936, LOC105155940, LOC105155967, LOC105155976, LOC105155996, LOC105155997, LOC105156004, LOC105156069, LOC105156086, LOC105156125, LOC105156139, LOC105156141, LOC105156178, LOC105156291, LOC105156305, LOC105156333, LOC105156335, LOC105156384, LOC105156482, LOC105156487, LOC105156499, LOC105156550, LOC105156572, LOC105156578,
LOC105156640, LOC105156686, LOC105156718, LOC105156722, LOC105156737, LOC105156748, LOC105156773, LOC105156777, LOC105156778, LOC105156822, LOC105156859, LOC105156873, LOC105156939, LOC105156978, LOC105156995, LOC105156997, LOC105157018, LOC105157025, LOC105157045, LOC105157083, LOC105157106, LOC105157116, LOC105157133, LOC105157153, LOC105157205,
LOC105157210, LOC105157282, LOC105157297, LOC105157335, LOC105157341, LOC105157357, LOC105157363, LOC105157364, LOC105157396, LOC105157422, LOC105157458, LOC105157461, LOC105157539, LOC105157578, LOC105157584, LOC105157601, LOC105157622, LOC105157668, LOC105157681, LOC105157700, LOC105157727, LOC105157804, LOC105157817, LOC105157826, LOC105157831,
LOC105157852, LOC105157890, LOC105157907, LOC105157910, LOC105157911, LOC105157922, LOC105157928, LOC105157943, LOC105157978, LOC105157998, LOC105158027, LOC105158041, LOC105158046, LOC105158062, LOC105158102, LOC105158151, LOC105158175, LOC105158208, LOC105158230, LOC105158248, LOC105158272, LOC105158280, LOC105158282, LOC105158312, LOC105158365,
LOC105158371, LOC105158383, LOC105158405, LOC105158440, LOC105158476, LOC105158516, LOC105158529, LOC105158576, LOC105158638, LOC105158640, LOC105158647, LOC105158654, LOC105158719, LOC105158721, LOC105158728, LOC105158738, LOC105158787, LOC105158788, LOC105158797, LOC105158822, LOC105158836, LOC105158873, LOC105158894, LOC105158916, LOC105158988,
LOC105159001, LOC105159007, LOC105159020, LOC105159023, LOC105159026, LOC105159032, LOC105159034, LOC105159080, LOC105159091, LOC105159097, LOC105159135, LOC105159154, LOC105159163, LOC105159283, LOC105159303, LOC105159313, LOC105159388, LOC105159481, LOC105159487, LOC105159611, LOC105159652, LOC105159680, LOC105159735, LOC105159737, LOC105159758,
LOC105159759, LOC105159763, LOC105159800, LOC105159877, LOC105159898, LOC105159998, LOC105160025, LOC105160028, LOC105160031, LOC105160034, LOC105160048, LOC105160160, LOC105160179, LOC105160207, LOC105160239, LOC105160251, LOC105160280, LOC105160312, LOC105160338, LOC105160386, LOC105160415, LOC105160469, LOC105160508, LOC105160689, LOC105160729,
LOC105160735, LOC105160756, LOC105160844, LOC105160968, LOC105161057, LOC105161145, LOC105161333, LOC105161343, LOC105161407, LOC105161475, LOC105161499, LOC105161615, LOC105161632, LOC105161650, LOC105161668, LOC105161699, LOC105161729, LOC105161783, LOC105161784, LOC105161802, LOC105161818, LOC105161824, LOC105161866, LOC105161896, LOC105161998,
LOC105162005, LOC105162050, LOC105162138, LOC105162165, LOC105162169, LOC105162174, LOC105162203, LOC105162257, LOC105162283, LOC105162300, LOC105162306, LOC105162440, LOC105162455, LOC105162469, LOC105162495, LOC105162541, LOC105162548, LOC105162562, LOC105162577, LOC105162584, LOC105162641, LOC105162650, LOC105162661, LOC105162662, LOC105162687,
LOC105162711, LOC105162761, LOC105162824, LOC105162850, LOC105162864, LOC105162898, LOC105162901, LOC105162937, LOC105162957, LOC105162970, LOC105162974, LOC105162988, LOC105162992, LOC105163023, LOC105163051, LOC105163120, LOC105163138, LOC105163175, LOC105163204, LOC105163205, LOC105163240, LOC105163246, LOC105163255, LOC105163293, LOC105163323,
LOC105163340, LOC105163347, LOC105163350, LOC105163361, LOC105163363, LOC105163379, LOC105163475, LOC105163500, LOC105163556, LOC105163574, LOC105163587, LOC105163685, LOC105163725, LOC105163732, LOC105163739, LOC105163769, LOC105163796, LOC105163810, LOC105163844, LOC105163872, LOC105163904, LOC105163963, LOC105163984, LOC105164037, LOC105164055,
LOC105164066, LOC105164096, LOC105164220, LOC105164236, LOC105164237, LOC105164333, LOC105164366, LOC105164368, LOC105164381, LOC105164467, LOC105164471, LOC105164509, LOC105164548, LOC105164570, LOC105164586, LOC105164601, LOC105164657, LOC105164682, LOC105164710, LOC105164715, LOC105164764, LOC105164769, LOC105164808, LOC105164825, LOC105164850,
LOC105164906, LOC105164910, LOC105165000, LOC105165024, LOC105165033, LOC105165049, LOC105165069, LOC105165148, LOC105165158, LOC105165222, LOC105165251, LOC105165288, LOC105165290, LOC105165315, LOC105165356, LOC105165384, LOC105165403, LOC105165432, LOC105165435, LOC105165440, LOC105165535, LOC105165547, LOC105165676, LOC105165682, LOC105165705,
LOC105165732, LOC105165736, LOC105165757, LOC105165810, LOC105165864, LOC105165873, LOC105165909, LOC105165938, LOC105165953, LOC105165959, LOC105165963, LOC105165976, LOC105166024, LOC105166041, LOC105166108, LOC105166177, LOC105166211, LOC105166251, LOC105166253, LOC105166269, LOC105166330, LOC105166334, LOC105166345, LOC105166346, LOC105166407,
LOC105166416, LOC105166426, LOC105166436, LOC105166447, LOC105166477, LOC105166611, LOC105166643, LOC105166716, LOC105166732, LOC105166736, LOC105166747, LOC105166780, LOC105166793, LOC105166828, LOC105166852, LOC105166888, LOC105166908, LOC105167036, LOC105167136, LOC105167148, LOC105167171, LOC105167191, LOC105167192, LOC105167197, LOC105167212,
LOC105167227, LOC105167252, LOC105167282, LOC105167305, LOC105167389, LOC105167414, LOC105167446, LOC105167499, LOC105167504, LOC105167514, LOC105167534, LOC105167579, LOC105167587, LOC105167592, LOC105167621, LOC105167627, LOC105167635, LOC105167642, LOC105167677, LOC105167687, LOC105167713, LOC105167750, LOC105167784, LOC105167849, LOC105167857,
LOC105167864, LOC105167901, LOC105167937, LOC105167944, LOC105168018, LOC105168019, LOC105168022, LOC105168026, LOC105168051, LOC105168052, LOC105168075, LOC105168276, LOC105168300, LOC105168493, LOC105168499, LOC105168537, LOC105168595, LOC105168602, LOC105168605, LOC105168613, LOC105168651, LOC105168737, LOC105168739, LOC105168741, LOC105168784,
LOC105168804, LOC105168809, LOC105168890, LOC105168910, LOC105168941, LOC105168960, LOC105168977, LOC105168997, LOC105169013, LOC105169077, LOC105169090, LOC105169108, LOC105169110, LOC105169189, LOC105169194, LOC105169207, LOC105169278, LOC105169336, LOC105169385, LOC105169396, LOC105169400, LOC105169442, LOC105169443, LOC105169444, LOC105169489,
LOC105169500, LOC105169538, LOC105169539, LOC105169559, LOC105169709, LOC105169726, LOC105169756, LOC105169767, LOC105169778, LOC105169784, LOC105169839, LOC105169867, LOC105169875, LOC105169885, LOC105169898, LOC105169915, LOC105169952, LOC105169984, LOC105170016, LOC105170109, LOC105170145, LOC105170146, LOC105170154, LOC105170196, LOC105170218,
LOC105170236, LOC105170242, LOC105170247, LOC105170249, LOC105170308, LOC105170320, LOC105170333, LOC105170337, LOC105170348, LOC105170385, LOC105170424, LOC105170466, LOC105170484, LOC105170493, LOC105170500, LOC105170574, LOC105170669, LOC105170691, LOC105170694, LOC105170747, LOC105170764, LOC105170808, LOC105170839, LOC105170856, LOC105170860,
LOC105170881, LOC105170883, LOC105170887, LOC105170915, LOC105170916, LOC105170939, LOC105170953, LOC105170970, LOC105170998, LOC105171043, LOC105171052, LOC105171125, LOC105171144, LOC105171147, LOC105171166, LOC105171170, LOC105171186, LOC105171188, LOC105171243, LOC105171244, LOC105171294, LOC105171386, LOC105171404, LOC105171428, LOC105171430,
LOC105171470, LOC105171516, LOC105171541, LOC105171545, LOC105171809, LOC105171831, LOC105171832, LOC105171842, LOC105171850, LOC105171897, LOC105171925, LOC105171941, LOC105171952, LOC105172020, LOC105172029, LOC105172121, LOC105172157, LOC105172279, LOC105172290, LOC105172291, LOC105172299, LOC105172313, LOC105172334, LOC105172473, LOC105172477,
LOC105172486, LOC105172505, LOC105172541, LOC105172544, LOC105172554, LOC105172579, LOC105172592, LOC105172613, LOC105172678, LOC105172688, LOC105172707, LOC105172715, LOC105172717, LOC105172732, LOC105172743, LOC105172831, LOC105172833, LOC105172840, LOC105172841, LOC105172849, LOC105172866, LOC105172876, LOC105172899, LOC105172904, LOC105172974,
LOC105173052, LOC105173091, LOC105173119, LOC105173120, LOC105173131, LOC105173144, LOC105173162, LOC105173225, LOC105173242, LOC105173250, LOC105173252, LOC105173288, LOC105173292, LOC105173325, LOC105173326, LOC105173359, LOC105173364, LOC105173398, LOC105173410, LOC105173440, LOC105173492, LOC105173563, LOC105173757, LOC105173778, LOC105173799,
LOC105173820, LOC105173859, LOC105173899, LOC105173903, LOC105173929, LOC105173950, LOC105174046, LOC105174062, LOC105174064, LOC105174087, LOC105174096, LOC105174127, LOC105174140, LOC105174209, LOC105174266, LOC105174273, LOC105174424, LOC105174455, LOC105174456, LOC105174480, LOC105174481, LOC105174502, LOC105174532, LOC105174596, LOC105174610,
LOC105174664, LOC105174681, LOC105174746, LOC105174763, LOC105174781, LOC105174808, LOC105174842, LOC105174865, LOC105174886, LOC105174917, LOC105174921, LOC105174939, LOC105174949, LOC105174962, LOC105174991, LOC105175003, LOC105175066, LOC105175070, LOC105175095, LOC105175151, LOC105175154, LOC105175279, LOC105175353, LOC105175379, LOC105175397,
LOC105175401, LOC105175402, LOC105175456, LOC105175475, LOC105175476, LOC105175499, LOC105175510, LOC105175513, LOC105175557, LOC105175561, LOC105175575, LOC105175581, LOC105175640, LOC105175663, LOC105175674, LOC105175690, LOC105175721, LOC105175740, LOC105175748, LOC105175751, LOC105175767, LOC105175864, LOC105175898, LOC105175904, LOC105175906,
LOC105175917, LOC105175949, LOC105175961, LOC105175968, LOC105175977, LOC105176004, LOC105176101, LOC105176103, LOC105176165, LOC105176188, LOC105176215, LOC105176272, LOC105176295, LOC105176326, LOC105176337, LOC105176403, LOC105176474, LOC105176490, LOC105176507, LOC105176520, LOC105176574, LOC105176598, LOC105176602, LOC105176613, LOC105176633,
LOC105176677, LOC105176688, LOC105176692, LOC105176711, LOC105176723, LOC105176735, LOC105176742, LOC105176811, LOC105176902, LOC105176955, LOC105177008, LOC105177010, LOC105177027, LOC105177055, LOC105177083, LOC105177111, LOC105177133, LOC105177146, LOC105177164, LOC105177202, LOC105177205, LOC105177208, LOC105177358, LOC105177360, LOC105177374,
LOC105177375, LOC105177379, LOC105177397, LOC105177399, LOC105177435, LOC105177441, LOC105177490, LOC105177505, LOC105177514, LOC105177577, LOC105177590, LOC105177609, LOC105177636, LOC105177643, LOC105177652, LOC105177712, LOC105177821, LOC105177830, LOC105177841, LOC105177953, LOC105177966, LOC105178027, LOC105178031, LOC105178032, LOC105178053,
LOC105178063, LOC105178088, LOC105178118, LOC105178164, LOC105178166, LOC105178235, LOC105178277, LOC105178280, LOC105178293, LOC105178315, LOC105178323, LOC105178330, LOC105178337, LOC105178342, LOC105178357, LOC105178382, LOC105178401, LOC105178415, LOC105178431, LOC105178560, LOC105178567, LOC105178619, LOC105178622, LOC105178652, LOC105178670,
LOC105178717, LOC105178803, LOC105178840, LOC105178841, LOC105178914, LOC105179061, LOC105179100, LOC105179131, LOC105179203, LOC105179214, LOC105179227, LOC105179248, LOC105179271, LOC105179275, LOC105179288, LOC105179340, LOC105179344, LOC105179365, LOC105179376, LOC105179401, LOC105179413, LOC105179450, LOC105179457, LOC105179471, LOC105179476,
LOC105179597, LOC105179603, LOC105179660, LOC105179857, LOC105179888, LOC105179894, LOC105179909, LOC105179910, LOC105179912, LOC105179918, LOC105179920, LOC105179944, LOC105179983, LOC105180016, LOC105180033, LOC105180123, LOC105180166, LOC105180243, LOC105180260, LOC105180304, TRNAA-AGC, TRNAA-CGC, TRNAA-UGC, TRNAF-GAA, TRNAG-UCC,
TRNAK-UUU, TRNAR-UCU, TRNAT-AGU, TRNAY-GUA

Regulon: LOC105171556 targets
